Carbon fixation pathways in prokaryotes - Bifidobacterium pullorum subsp. gallinarum
KEGG pathway bgx00720
Organism: Bifidobacterium pullorum subsp. gallinarum (Prokaryotes > Bacteria > Actinomycetota > Bifidobacterium)
Projected from a reference pathway through KEGG orthologs, so not all of it need apply to this organism.
Class: Metabolism > Energy metabolism

Phosphate acetyltransferase-acetate kinase pathway, acetyl-CoA => acetate (module M00579, complete in this genome):
1) Acetyl-CoA <=> Acetyl phosphate. Acetyl-CoA + Orthophosphate <=> CoA + Acetyl phosphate (R00230, EC 2.3.1.8). Catalysed by phosphate acetyltransferase: ESN35_04525.
2) Acetyl phosphate <=> Acetate. ATP + Acetate <=> ADP + Acetyl phosphate (R00315, EC 2.7.2.1). Catalysed by acetate kinase: ESN35_04520.

Further reactions:
* Succinate <=> Fumarate. Quinone + Succinate <=> Hydroquinone + Fumarate (R02164, EC 1.3.5.1). Catalysed by succinate dehydrogenase flavoprotein subunit: ESN35_04075; succinate dehydrogenase iron-sulfur subunit: ESN35_04070.
* Phosphoenolpyruvate => Oxaloacetate. Orthophosphate + Oxaloacetate <=> H2O + Phosphoenolpyruvate + CO2 (R00345, EC 4.1.1.31). Catalysed by phosphoenolpyruvate carboxylase: ESN35_00130.
* Succinate => Succinyl-CoA. ATP + Succinate + CoA <=> ADP + Orthophosphate + Succinyl-CoA (R00405, EC 6.2.1.5). Catalysed by succinyl-CoA synthetase alpha subunit: sucD (ESN35_05465); succinyl-CoA synthetase beta subunit: ESN35_05460.
* 2-Oxoglutarate => Isocitrate. Isocitrate + NADP+ <=> 2-Oxoglutarate + CO2 + NADPH + H+ (R00267, EC 1.1.1.42). Catalysed by isocitrate dehydrogenase: ESN35_05805.
* Isocitrate => cis-Aconitate. Isocitrate <=> cis-Aconitate + H2O (R01900, EC 4.2.1.3). Catalysed by aconitate hydratase: acnA (ESN35_03740).
* cis-Aconitate => Citrate. Citrate <=> cis-Aconitate + H2O (R01325, EC 4.2.1.3). Catalysed by aconitate hydratase: acnA.
* Formate + Tetrahydrofolate => 10-Formyltetrahydrofolate. Tetrahydrofolate + Formate + ATP <=> ADP + Orthophosphate + 10-Formyltetrahydrofolate (R00943, EC 6.3.4.3). Catalysed by formate--tetrahydrofolate ligase: ESN35_09800.
* 10-Formyltetrahydrofolate => 5,10-Methenyltetrahydrofolate. 5,10-Methenyltetrahydrofolate + H2O <=> 10-Formyltetrahydrofolate + H+ (R01655, EC 3.5.4.9). Catalysed by methylenetetrahydrofolate dehydrogenase (NADP+) / methenyltetrahydrofolate cyclohydrolase: ESN35_04445.
* 5,10-Methenyltetrahydrofolate => 5,10-Methylenetetrahydrofolate. 5,10-Methylenetetrahydrofolate + NADP+ <=> 5,10-Methenyltetrahydrofolate + NADPH (R01220, EC 1.5.1.5). Catalysed by methylenetetrahydrofolate dehydrogenase (NADP+) / methenyltetrahydrofolate cyclohydrolase: ESN35_04445.
* 5,10-Methylenetetrahydrofolate => 5-Methyltetrahydrofolate. 5-Methyltetrahydrofolate + NAD+ <=> 5,10-Methylenetetrahydrofolate + NADH + H+ (R07168, EC 1.5.1.54). Catalysed by methylenetetrahydrofolate reductase (NADH): metF (ESN35_05140).

Modules complete in this genome:
* Phosphate acetyltransferase-acetate kinase pathway, acetyl-CoA => acetate (M00579)
